# Purine metabolism - Yersinia alsatica
KEGG pathway yas00230
Organism: Yersinia alsatica (Prokaryotes > Bacteria > Enterobacteria > Yersinia)
Derived from the reference map by orthology, which does not show that the pathway is active here.
Class: Metabolism > Nucleotide metabolism

[De novo purine biosynthesis, PRPP + glutamine => IMP (module M00048, complete in this genome)]
1) 5-Phospho-alpha-D-ribose 1-diphosphate + L-Glutamine => 5-Phosphoribosylamine. 5-Phosphoribosylamine + Diphosphate + L-Glutamate <=> L-Glutamine + 5-Phospho-alpha-D-ribose 1-diphosphate + H2O (R01072, EC 2.4.2.14). Catalysed by amidophosphoribosyltransferase: purF (N0H69_10095).
2) 5-Phosphoribosylamine => 5'-Phosphoribosylglycinamide. ATP + 5-Phosphoribosylamine + Glycine <=> ADP + Orthophosphate + 5'-Phosphoribosylglycinamide (R04144, EC 6.3.4.13). Catalysed by phosphoribosylamine---glycine ligase: purD (N0H69_20375).
3) 5'-Phosphoribosylglycinamide => 5'-Phosphoribosyl-N-formylglycinamide. 10-Formyltetrahydrofolate + 5'-Phosphoribosylglycinamide <=> Tetrahydrofolate + 5'-Phosphoribosyl-N-formylglycinamide (R04325, EC 2.1.2.2). Catalysed by phosphoribosylglycinamide formyltransferase 1: purN (N0H69_09085). Alternatively: Formate + ATP + 5'-Phosphoribosylglycinamide <=> ADP + Orthophosphate + 5'-Phosphoribosyl-N-formylglycinamide (R06974, EC 6.3.1.21). Catalysed by phosphoribosylglycinamide formyltransferase 2: purT (N0H69_12365).
4) 5'-Phosphoribosyl-N-formylglycinamide => 2-(Formamido)-N1-(5'-phosphoribosyl)acetamidine. ATP + 5'-Phosphoribosyl-N-formylglycinamide + L-Glutamine + H2O <=> ADP + Orthophosphate + 2-(Formamido)-N1-(5'-phosphoribosyl)acetamidine + L-Glutamate (R04463, EC 6.3.5.3). Catalysed by phosphoribosylformylglycinamidine synthase: purL (N0H69_08630).
5) 2-(Formamido)-N1-(5'-phosphoribosyl)acetamidine => Aminoimidazole ribotide. ATP + 2-(Formamido)-N1-(5'-phosphoribosyl)acetamidine <=> ADP + Orthophosphate + Aminoimidazole ribotide (R04208, EC 6.3.3.1). Catalysed by phosphoribosylformylglycinamidine cyclo-ligase: purM (N0H69_09090).
6) Aminoimidazole ribotide => 5-Carboxyamino-1-(5-phospho-D-ribosyl)imidazole. ATP + Aminoimidazole ribotide + HCO3- <=> ADP + Orthophosphate + 5-Carboxyamino-1-(5-phospho-D-ribosyl)imidazole (R07404, EC 6.3.4.18). Catalysed by 5-(carboxyamino)imidazole ribonucleotide synthase: purK (N0H69_19335).
7) 5-Carboxyamino-1-(5-phospho-D-ribosyl)imidazole <=> 1-(5-Phospho-D-ribosyl)-5-amino-4-imidazolecarboxylate (R07405, EC 5.4.99.18). Catalysed by 5-(carboxyamino)imidazole ribonucleotide mutase: purE (N0H69_19330).
8) 1-(5-Phospho-D-ribosyl)-5-amino-4-imidazolecarboxylate <=> 1-(5'-Phosphoribosyl)-5-amino-4-(N-succinocarboxamide)-imidazole. ATP + 1-(5-Phospho-D-ribosyl)-5-amino-4-imidazolecarboxylate + L-Aspartate <=> ADP + Orthophosphate + 1-(5'-Phosphoribosyl)-5-amino-4-(N-succinocarboxamide)-imidazole (R04591, EC 6.3.2.6). Catalysed by phosphoribosylaminoimidazole-succinocarboxamide synthase: N0H69_09165.
9) 1-(5'-Phosphoribosyl)-5-amino-4-(N-succinocarboxamide)-imidazole <=> 1-(5'-Phosphoribosyl)-5-amino-4-imidazolecarboxamide. 1-(5'-Phosphoribosyl)-5-amino-4-(N-succinocarboxamide)-imidazole <=> Fumarate + 1-(5'-Phosphoribosyl)-5-amino-4-imidazolecarboxamide (R04559, EC 4.3.2.2). Catalysed by adenylosuccinate lyase: purB (N0H69_12040).
10) 1-(5'-Phosphoribosyl)-5-amino-4-imidazolecarboxamide => 1-(5'-Phosphoribosyl)-5-formamido-4-imidazolecarboxamide. 10-Formyltetrahydrofolate + 1-(5'-Phosphoribosyl)-5-amino-4-imidazolecarboxamide <=> Tetrahydrofolate + 1-(5'-Phosphoribosyl)-5-formamido-4-imidazolecarboxamide (R04560, EC 2.1.2.3). Catalysed by phosphoribosylaminoimidazolecarboxamide formyltransferase / IMP cyclohydrolase: purH (N0H69_20370).
11) 1-(5'-Phosphoribosyl)-5-formamido-4-imidazolecarboxamide <=> IMP. IMP + H2O <=> 1-(5'-Phosphoribosyl)-5-formamido-4-imidazolecarboxamide (R01127, EC 3.5.4.10). Catalysed by phosphoribosylaminoimidazolecarboxamide formyltransferase / IMP cyclohydrolase: purH.

[Guanine ribonucleotide biosynthesis, IMP => GDP,GTP (module M00050, complete in this genome)]
1) IMP => Xanthosine 5'-phosphate. IMP + NAD+ + H2O <=> Xanthosine 5'-phosphate + NADH + H+ (R01130, EC 1.1.1.205). Catalysed by IMP dehydrogenase: guaB (N0H69_08875).
2) Xanthosine 5'-phosphate => GMP. ATP + Xanthosine 5'-phosphate + Ammonia <=> AMP + Diphosphate + GMP (R01230, EC 6.3.5.2). Catalysed by GMP synthase (glutamine-hydrolysing): guaA (N0H69_08880). Alternatively: ATP + Xanthosine 5'-phosphate + L-Glutamine + H2O <=> AMP + Diphosphate + GMP + L-Glutamate (R01231, EC 6.3.5.2). Catalysed by GMP synthase (glutamine-hydrolysing): guaA.
3) GMP <=> GDP. ATP + GMP <=> ADP + GDP (R00332, EC 2.7.4.8). Catalysed by guanylate kinase: gmk (N0H69_21720).
4) GDP <=> GTP. ATP + GDP <=> ADP + GTP (R00330, EC 2.7.4.6). Catalysed by nucleoside-diphosphate kinase: ndk (N0H69_08810).

[Adenine ribonucleotide biosynthesis, IMP => ADP,ATP (module M00049, complete in this genome)]
1) IMP => N6-(1,2-Dicarboxyethyl)-AMP. GTP + IMP + L-Aspartate <=> GDP + Orthophosphate + N6-(1,2-Dicarboxyethyl)-AMP (R01135, EC 6.3.4.4). Catalysed by adenylosuccinate synthase: N0H69_02040.
2) N6-(1,2-Dicarboxyethyl)-AMP => AMP. N6-(1,2-Dicarboxyethyl)-AMP <=> Fumarate + AMP (R01083, EC 4.3.2.2). Catalysed by adenylosuccinate lyase: purB.
3) AMP <=> ADP. ATP + AMP <=> 2 ADP (R00127, EC 2.7.4.3). Catalysed by adenylate kinase: adk (N0H69_19465).
4) ADP <=> ATP. ATP + NDP <=> ADP + Nucleoside triphosphate (R00331, EC 2.7.4.6). Catalysed by nucleoside-diphosphate kinase: ndk.

[Deoxyribonucleotide biosynthesis, ADP/GDP/CDP/UDP => dATP/dGTP/dCTP/dUTP (module M00053, complete in this genome)]
1) ADP => dADP. dADP + Thioredoxin disulfide + H2O <=> Thioredoxin + ADP (R02017, EC 1.17.4.1). Catalysed by ribonucleoside-diphosphate reductase alpha chain: nrdE (N0H69_08220), nrdA (N0H69_10435); ribonucleoside-diphosphate reductase beta chain: nrdF (N0H69_08215), nrdB (N0H69_10430).
2) dADP <=> dATP. ATP + dADP <=> ADP + dATP (R01137, EC 2.7.4.6). Catalysed by nucleoside-diphosphate kinase: ndk.
3) New starting compound: GDP => dGDP. dGDP + Thioredoxin disulfide + H2O <=> GDP + Thioredoxin (R02019, EC 1.17.4.1). Catalysed by ribonucleoside-diphosphate reductase alpha chain: nrdE, nrdA; ribonucleoside-diphosphate reductase beta chain: nrdF, nrdB.
4) dGDP <=> dGTP. ATP + dGDP <=> ADP + dGTP (R01857, EC 2.7.4.6). Catalysed by nucleoside-diphosphate kinase: ndk.
5) New starting compound: CDP => dCDP. dCDP + Thioredoxin disulfide + H2O <=> Thioredoxin + CDP (R02024, EC 1.17.4.1). Catalysed by ribonucleoside-diphosphate reductase alpha chain: nrdE, nrdA; ribonucleoside-diphosphate reductase beta chain: nrdF, nrdB.
6) dCDP => dCTP. ATP + dCDP <=> ADP + dCTP (R02326, EC 2.7.4.6). Catalysed by nucleoside-diphosphate kinase: ndk.
7) New starting compound: UDP => dUDP. dUDP + Thioredoxin disulfide + H2O <=> Thioredoxin + UDP (R02018, EC 1.17.4.1). Catalysed by ribonucleoside-diphosphate reductase alpha chain: nrdE, nrdA; ribonucleoside-diphosphate reductase beta chain: nrdF, nrdB.
8) dUDP => dUTP. ATP + dUDP <=> ADP + dUTP (R02331, EC 2.7.4.6). Catalysed by nucleoside-diphosphate kinase: ndk.

[Adenine ribonucleotide degradation, AMP => Urate (module M00958, partly present)]
1) AMP => IMP. Reaction R00181. No gene is listed for this step.
2) IMP => Inosine. IMP + H2O <=> Inosine + Orthophosphate (R01126, EC 3.1.3.5, 3.1.3.-). Catalysed by 5'-nucleotidase: N0H69_18480; 5'/3'-nucleotidase: surE (N0H69_04090); 5'-nucleotidase / UDP-sugar diphosphatase: ushA (N0H69_19395); GMP/IMP 5'-nucleotidase: yrfG (N0H69_00940).
3) From the substrate of step 1: AMP => Adenosine. AMP + H2O <=> Adenosine + Orthophosphate (R00183, EC 3.1.3.5). Catalysed by 5'-nucleotidase: N0H69_18480; 5'/3'-nucleotidase: surE; 5'-nucleotidase / UDP-sugar diphosphatase: ushA.
4) Adenosine => Inosine. Adenosine + H2O <=> Inosine + Ammonia (R01560, EC 3.5.4.4). Catalysed by adenosine deaminase: add (N0H69_14345); purine-nucleoside/S-methyl-5'-thioadenosine phosphorylase / adenosine deaminase: yfiH (N0H69_04765).
5) Inosine <=> Hypoxanthine. Inosine + Orthophosphate <=> Hypoxanthine + alpha-D-Ribose 1-phosphate (R01863, EC 2.4.2.1). Catalysed by purine-nucleoside phosphorylase: xapA (N0H69_16950); purine-nucleoside phosphorylase: deoD (N0H69_03130); purine-nucleoside/S-methyl-5'-thioadenosine phosphorylase / adenosine deaminase: yfiH; purine/pyrimidine-nucleoside phosphorylase: ppnP (N0H69_19975).
6) Hypoxanthine => Xanthine. Reaction R01768 or R01769. No gene is listed for this step.
7) Xanthine => Urate. Reaction R02103 or R02107. No gene is listed for this step.

[Guanine ribonucleotide degradation, GMP => Urate (module M00959, partly present)]
1) GMP => Guanosine. GMP + H2O <=> Guanosine + Orthophosphate (R01227, EC 3.1.3.5, 3.1.3.-). Catalysed by 5'-nucleotidase: N0H69_18480; 5'/3'-nucleotidase: surE; 5'-nucleotidase / UDP-sugar diphosphatase: ushA; GMP/IMP 5'-nucleotidase: yrfG.
2) Guanosine <=> Guanine. Guanosine + Orthophosphate <=> Guanine + alpha-D-Ribose 1-phosphate (R02147, EC 2.4.2.1). Catalysed by purine-nucleoside phosphorylase: xapA; purine-nucleoside phosphorylase: deoD; purine-nucleoside/S-methyl-5'-thioadenosine phosphorylase / adenosine deaminase: yfiH; purine/pyrimidine-nucleoside phosphorylase: ppnP.
3) Guanine => Xanthine. Reaction R01676. No gene is listed for this step.
4) Xanthine => Urate. Reaction R02103 or R02107. No gene is listed for this step.

[Further reactions]
* (S)-Allantoin <=> Allantoate. (S)-Allantoin + H2O <=> Allantoate (R02425, EC 3.5.2.5). Catalysed by allantoinase: puuE (N0H69_08195).
* D-Ribose 5-phosphate => 5-Phospho-alpha-D-ribose 1-diphosphate. ATP + D-Ribose 5-phosphate <=> AMP + 5-Phospho-alpha-D-ribose 1-diphosphate (R01049, EC 2.7.6.1). Catalysed by ribose-phosphate pyrophosphokinase: prs (N0H69_15355).
* 1-(5'-Phosphoribosyl)-5-amino-4-imidazolecarboxamide <=> 5-Amino-4-imidazolecarboxyamide. 1-(5'-Phosphoribosyl)-5-amino-4-imidazolecarboxamide + Diphosphate <=> 5-Amino-4-imidazolecarboxyamide + 5-Phospho-alpha-D-ribose 1-diphosphate (R04378, EC 2.4.2.7). Catalysed by adenine phosphoribosyltransferase: apt (N0H69_19490).
* AMP => Adenine. AMP + H2O <=> Adenine + D-Ribose 5-phosphate (R00182, EC 3.2.2.4). Catalysed by AMP nucleosidase: N0H69_14040; pyrimidine/purine-5'-nucleotide nucleosidase: ppnN (N0H69_07800).
* Hypoxanthine => IMP. IMP + Diphosphate <=> Hypoxanthine + 5-Phospho-alpha-D-ribose 1-diphosphate (R01132, EC 2.4.2.8). Catalysed by hypoxanthine phosphoribosyltransferase: hpt (N0H69_03815).
* Adenine <=> Deoxyadenosine. Deoxyadenosine + Orthophosphate <=> Adenine + 2-Deoxy-D-ribose 1-phosphate (R02557, EC 2.4.2.1). Catalysed by purine-nucleoside phosphorylase: xapA; purine-nucleoside phosphorylase: deoD.
* dAMP <=> dADP. ATP + dAMP <=> ADP + dADP (R01547, EC 2.7.4.3). Catalysed by adenylate kinase: adk.
* dAMP <=> Deoxyadenosine. dAMP + H2O <=> Deoxyadenosine + Orthophosphate (R02088, EC 3.1.3.5, 3.1.3.89). Catalysed by 5'-nucleotidase: N0H69_18480; 5'/3'-nucleotidase: surE; 5'-deoxynucleotidase: yfbR (N0H69_10200); 5'-nucleotidase / UDP-sugar diphosphatase: ushA.
* Deoxyadenosine => Deoxyinosine. Deoxyadenosine + H2O <=> Deoxyinosine + Ammonia (R02556, EC 3.5.4.4). Catalysed by adenosine deaminase: add.
* Deoxyinosine <=> Hypoxanthine. Deoxyinosine + Orthophosphate <=> Hypoxanthine + 2-Deoxy-D-ribose 1-phosphate (R02748, EC 2.4.2.1). Catalysed by purine-nucleoside phosphorylase: xapA; purine-nucleoside phosphorylase: deoD.
* AMP <=> Adenine. AMP + Diphosphate <=> Adenine + 5-Phospho-alpha-D-ribose 1-diphosphate (R00190, EC 2.4.2.7). Catalysed by adenine phosphoribosyltransferase: apt.
* Inosine <=> IMP. ATP + Inosine <=> ADP + IMP (R01131, EC 2.7.1.73). Catalysed by inosine kinase: N0H69_19410.
* Adenosine <=> Adenine. Adenosine + Orthophosphate <=> Adenine + alpha-D-Ribose 1-phosphate (R01561, EC 2.4.2.1). Catalysed by purine-nucleoside phosphorylase: xapA; purine-nucleoside phosphorylase: deoD; purine-nucleoside/S-methyl-5'-thioadenosine phosphorylase / adenosine deaminase: yfiH; purine/pyrimidine-nucleoside phosphorylase: ppnP.
* Xanthine => Xanthosine 5'-phosphate. Xanthosine 5'-phosphate + Diphosphate <=> Xanthine + 5-Phospho-alpha-D-ribose 1-diphosphate (R02142, EC 2.4.2.22, 2.4.2.8). Catalysed by hypoxanthine phosphoribosyltransferase: hpt; xanthine phosphoribosyltransferase: gpt (N0H69_20075).
* Xanthosine 5'-phosphate => Xanthosine. Xanthosine 5'-phosphate + H2O <=> Xanthosine + Orthophosphate (R02719, EC 3.1.3.5). Catalysed by 5'-nucleotidase: N0H69_18480; 5'/3'-nucleotidase: surE; 5'-nucleotidase / UDP-sugar diphosphatase: ushA.
* Xanthosine <=> Xanthine. Xanthosine + Orthophosphate <=> Xanthine + alpha-D-Ribose 1-phosphate (R02297, EC 2.4.2.1). Catalysed by purine-nucleoside phosphorylase: xapA; purine-nucleoside phosphorylase: deoD; purine/pyrimidine-nucleoside phosphorylase: ppnP.
* (S)-Allantoin <=> (R)(-)-Allantoin (R03925, EC 5.1.99.3). Catalysed by allantoin racemase: hpxA (N0H69_08190).
* Allantoate => (S)-Ureidoglycine. Allantoate + H2O <=> (S)-Ureidoglycine + Ammonia + CO2 (R02423, EC 3.5.3.9). Catalysed by allantoate deiminase: hpxK (N0H69_20225).
* Urea => HCO3- + Ammonia. Urea + 2 H2O <=> HCO3- + 2 Ammonia (R13420, EC 3.5.1.5). Catalysed by urease subunit alpha: N0H69_08350; urease subunit beta: ureB (N0H69_08345); urease subunit gamma: N0H69_08340.
* Oxalureate => Oxamate + Carbamoyl phosphate. Carbamoyl phosphate + Oxamate <=> Orthophosphate + Oxalureate (R02937, EC 2.1.3.5). Catalysed by oxamate carbamoyltransferase: N0H69_20270.
* Oxamate => Oxalate + Ammonia. Oxamate + H2O <=> Oxalate + Ammonia (R11617, EC 3.5.1.126). Catalysed by oxamate amidohydrolase: N0H69_20260.
* (S)-Ureidoglycine => Glycine + Oxalureate. (S)-Ureidoglycine + Glyoxylate <=> Glycine + Oxalureate (R10908, EC 2.6.1.112). Catalysed by (S)-ureidoglycine---glyoxylate transaminase: N0H69_20230.
* P1,P4-Bis(5'-adenosyl)tetraphosphate => ADP. P1,P4-Bis(5'-adenosyl)tetraphosphate + H2O <=> 2 ADP (R00125, EC 3.6.1.41). Catalysed by bis(5'-nucleosyl)-tetraphosphatase (symmetrical): apaH (N0H69_03420).
* ATP => AMP. ATP + H2O <=> AMP + Diphosphate (R00087, EC 3.6.1.9). Catalysed by nucleoside triphosphate diphosphatase: mazG (N0H69_03975).
* ATP => 3',5'-Cyclic AMP. ATP <=> 3',5'-Cyclic AMP + Diphosphate (R00089, EC 4.6.1.1). Catalysed by adenylate cyclase, class 1: N0H69_20975; adenylate cyclase, class 2: N0H69_17935.
* 3',5'-Cyclic AMP => AMP. 3',5'-Cyclic AMP + H2O <=> AMP (R00191, EC 3.1.4.17, 3.1.4.53). Catalysed by 3',5'-cyclic-nucleotide phosphodiesterase: N0H69_18340; 3',5'-cyclic-AMP phosphodiesterase: cpdA (N0H69_06105).
* ATP => dATP. ATP + Formate <=> dATP + CO2 + H2O (R11634, EC 1.1.98.6). Catalysed by ribonucleoside-triphosphate reductase (formate): nrdD (N0H69_02515).
* GMP => IMP. IMP + Ammonia + NADP+ <=> GMP + NADPH + H+ (R01134, EC 1.7.1.7). Catalysed by GMP reductase: N0H69_03690.
* GMP <=> Guanosine. ATP + Guanosine <=> ADP + GMP (R01228, EC 2.7.1.73). Catalysed by inosine kinase: N0H69_19410.
* Guanine => GMP. GMP + Diphosphate <=> Guanine + 5-Phospho-alpha-D-ribose 1-diphosphate (R01229, EC 2.4.2.22, 2.4.2.8). Catalysed by hypoxanthine phosphoribosyltransferase: hpt; xanthine phosphoribosyltransferase: gpt.
* dGTP => dGMP. dGTP + H2O <=> dGMP + Diphosphate (R01855, EC 3.6.1.-). Catalysed by XTP/dITP diphosphohydrolase: N0H69_07140.
* dGMP <=> Deoxyguanosine. dGMP + H2O <=> Deoxyguanosine + Orthophosphate (R01968, EC 3.1.3.5, 3.1.3.89). Catalysed by 5'-nucleotidase: N0H69_18480; 5'/3'-nucleotidase: surE; 5'-deoxynucleotidase: yfbR; 5'-nucleotidase / UDP-sugar diphosphatase: ushA.
* dGMP <=> dGDP. ATP + dGMP <=> ADP + dGDP (R02090, EC 2.7.4.8). Catalysed by guanylate kinase: gmk.
* N6-Succino-2-amino-2'-deoxyadenylate => dZMP. N6-Succino-2-amino-2'-deoxyadenylate <=> dZMP + Fumarate (R12851, EC 4.3.2.2). Catalysed by adenylosuccinate lyase: purB.
* dZMP => dZDP. dZMP + ATP <=> dZDP + ADP (R12852, EC 2.7.4.8). Catalysed by guanylate kinase: gmk.
* dZDP => dZTP. dZDP + ATP <=> dZTP + ADP (R12853, EC 2.7.4.6). Catalysed by nucleoside-diphosphate kinase: ndk.
* Deoxyguanosine <=> Guanine. Deoxyguanosine + Orthophosphate <=> Guanine + 2-Deoxy-D-ribose 1-phosphate (R01969, EC 2.4.2.1). Catalysed by purine-nucleoside phosphorylase: xapA; purine-nucleoside phosphorylase: deoD.
* dGTP => Deoxyguanosine. dGTP + H2O <=> Deoxyguanosine + Triphosphate (R01856, EC 3.1.5.1). Catalysed by dGTPase: dgt (N0H69_03950).
* GTP => GMP. GTP + H2O <=> GMP + Diphosphate (R00426, EC 3.6.1.9). Catalysed by nucleoside triphosphate diphosphatase: mazG.
* GTP => Guanosine 3'-diphosphate 5'-triphosphate. ATP + GTP <=> AMP + Guanosine 3'-diphosphate 5'-triphosphate (R00429, EC 2.7.6.5). Catalysed by GTP pyrophosphokinase: relA (N0H69_03970); GTP diphosphokinase / guanosine-3',5'-bis(diphosphate) 3'-diphosphatase: spoT (N0H69_21730).
* Guanosine 3'-diphosphate 5'-triphosphate <=> Guanosine 3',5'-bis(diphosphate). Guanosine 3'-diphosphate 5'-triphosphate + H2O <=> Guanosine 3',5'-bis(diphosphate) + Orthophosphate (R03409, EC 3.6.1.11, 3.6.1.40). Catalysed by exopolyphosphatase / guanosine-5'-triphosphate,3'-diphosphate pyrophosphatase: ppx (N0H69_09045), ppx (N0H69_21100).
* Guanosine 3',5'-bis(diphosphate) <=> GDP. Guanosine 3',5'-bis(diphosphate) + H2O <=> GDP + Diphosphate (R00336, EC 3.1.7.2). Catalysed by GTP diphosphokinase / guanosine-3',5'-bis(diphosphate) 3'-diphosphatase: spoT.
* GTP => 3',5'-Cyclic GMP. GTP <=> 3',5'-Cyclic GMP + Diphosphate (R00434, EC 4.6.1.1). Catalysed by adenylate cyclase, class 1: N0H69_20975; adenylate cyclase, class 2: N0H69_17935.
* 3',5'-Cyclic GMP => GMP. 3',5'-Cyclic GMP + H2O <=> GMP (R01234, EC 3.1.4.17). Catalysed by 3',5'-cyclic-nucleotide phosphodiesterase: N0H69_18340.
* GTP => dGTP. GTP + Formate <=> dGTP + CO2 + H2O (R11633, EC 1.1.98.6). Catalysed by ribonucleoside-triphosphate reductase (formate): nrdD.
* ITP => IDP. ITP + H2O <=> IDP + Orthophosphate (R00719, EC 3.6.1.73). Catalysed by inosine/xanthosine triphosphatase: yjjX (N0H69_03250).
* IDP <=> ITP. ATP + IDP <=> ADP + ITP (R00722, EC 2.7.4.6). Catalysed by nucleoside-diphosphate kinase: ndk.
* ITP => IMP. ITP + H2O <=> IMP + Diphosphate (R00720, EC 3.6.1.66). Catalysed by XTP/dITP diphosphohydrolase: N0H69_07140; nucleoside triphosphate diphosphatase: mazG.
* ADP-ribose => D-Ribose 5-phosphate. ADP-ribose + H2O <=> AMP + D-Ribose 5-phosphate (R01054, EC 3.6.1.13, 3.6.1.-). Catalysed by ADP-ribose diphosphatase: nudF (N0H69_06095); ADP compounds hydrolase: nudE (N0H69_00950).
* alpha-D-Ribose 1-phosphate <=> D-Ribose 5-phosphate (R01057, EC 5.4.2.2, 5.4.2.7). Catalysed by phosphoglucomutase: pgm (N0H69_18405); phosphopentomutase: deoB (N0H69_03125), N0H69_19545.
* XTP => Xanthosine 5'-phosphate. XTP + H2O <=> Xanthosine 5'-phosphate + Diphosphate (R02720, EC 3.6.1.66). Catalysed by XTP/dITP diphosphohydrolase: N0H69_07140.
* dIDP <=> dITP. ATP + dIDP <=> ADP + dITP (R03530, EC 2.7.4.6). Catalysed by nucleoside-diphosphate kinase: ndk.
* dITP => 2'-Deoxyinosine 5'-phosphate. dITP + H2O <=> 2'-Deoxyinosine 5'-phosphate + Diphosphate (R03531, EC 3.6.1.66). Catalysed by XTP/dITP diphosphohydrolase: N0H69_07140.
* 2',3'-Cyclic AMP => 3'-AMP. 2',3'-Cyclic AMP + H2O <=> 3'-AMP (R03537, EC 3.1.4.16). Catalysed by 2',3'-cyclic-nucleotide 2'-phosphodiesterase / 3'-nucleotidase: N0H69_02110, N0H69_18255.
* 3'-AMP => Adenosine. 3'-AMP + H2O <=> Adenosine + Orthophosphate (R01562, EC 3.1.3.6). Catalysed by 2',3'-cyclic-nucleotide 2'-phosphodiesterase / 3'-nucleotidase: N0H69_02110, N0H69_18255; 5'/3'-nucleotidase: surE.
* 2',3'-Cyclic GMP => Guanosine 3'-phosphate. 2',3'-Cyclic GMP + H2O <=> Guanosine 3'-phosphate (R05135, EC 3.1.4.16). Catalysed by 2',3'-cyclic-nucleotide 2'-phosphodiesterase / 3'-nucleotidase: N0H69_02110, N0H69_18255.
* Guanosine 3'-phosphate => Guanosine. Guanosine 3'-phosphate + H2O <=> Guanosine + Orthophosphate (R02148, EC 3.1.3.6). Catalysed by 2',3'-cyclic-nucleotide 2'-phosphodiesterase / 3'-nucleotidase: N0H69_02110, N0H69_18255; 5'/3'-nucleotidase: surE.
* Sulfate => Adenylyl sulfate. ATP + Sulfate <=> Diphosphate + Adenylyl sulfate (R00529, EC 2.7.7.4). Catalysed by sulfate adenylyltransferase subunit 1: cysN (N0H69_04040); sulfate adenylyltransferase subunit 2: cysD (N0H69_04035).
* Adenylyl sulfate => 3'-Phosphoadenylyl sulfate. ATP + Adenylyl sulfate <=> ADP + 3'-Phosphoadenylyl sulfate (R00509, EC 2.7.1.25). Catalysed by adenylylsulfate kinase: cysC (N0H69_04045).

[Modules complete in this genome]
* De novo purine biosynthesis, PRPP + glutamine => IMP (M00048)
* Adenine ribonucleotide biosynthesis, IMP => ADP,ATP (M00049)
* Guanine ribonucleotide biosynthesis, IMP => GDP,GTP (M00050)
* Deoxyribonucleotide biosynthesis, ADP/GDP/CDP/UDP => dATP/dGTP/dCTP/dUTP (M00053)
* PRPP biosynthesis, ribose-5P => PRPP (M00005)
